# O-Antigen nucleotide sugar biosynthesis - Fusobacterium pseudoperiodonticum
KEGG pathway fpd00541
Organism: Fusobacterium pseudoperiodonticum (Prokaryotes > Bacteria > Fusobacteriota > Fusobacterium)
Projected from a reference pathway through KEGG orthologs, so not all of it need apply to this organism.
Class: Metabolism > Glycan biosynthesis and metabolism

CMP-KDO biosynthesis, ribulose-5P => CMP-KDO (module M00063, complete in this genome)
1. D-Ribulose 5-phosphate <=> D-Arabinose 5-phosphate. D-Arabinose 5-phosphate <=> D-Ribulose 5-phosphate (R01530, EC 5.3.1.13). Catalysed by arabinose-5-phosphate isomerase: CTM68_00840.
2. D-Arabinose 5-phosphate => 3-Deoxy-D-manno-octulosonate 8-phosphate. 3-Deoxy-D-manno-octulosonate 8-phosphate + Orthophosphate <=> Phosphoenolpyruvate + D-Arabinose 5-phosphate + H2O (R03254, EC 2.5.1.55). Catalysed by 2-dehydro-3-deoxyphosphooctonate aldolase (KDO 8-P synthase): CTM68_02330.
3. 3-Deoxy-D-manno-octulosonate 8-phosphate => 3-Deoxy-D-manno-octulosonate. 3-Deoxy-D-manno-octulosonate 8-phosphate + H2O <=> 3-Deoxy-D-manno-octulosonate + Orthophosphate (R03350, EC 3.1.3.45). Catalysed by 3-deoxy-D-manno-octulosonate 8-phosphate phosphatase (KDO 8-P phosphatase): CTM68_09745.
4. 3-Deoxy-D-manno-octulosonate => CMP-3-deoxy-D-manno-octulosonate. CTP + 3-Deoxy-D-manno-octulosonate <=> Diphosphate + CMP-3-deoxy-D-manno-octulosonate (R03351, EC 2.7.7.38). Catalysed by 3-deoxy-manno-octulosonate cytidylyltransferase (CMP-KDO synthetase): kdsB (CTM68_02985).

UDP-L-FucNAc biosynthesis, UDP-GlcNAc => UDP-L-FucNAc (module M00923, complete in this genome)
1. UDP-N-acetyl-alpha-D-glucosamine => UDP-2-acetamido-2,6-dideoxy-beta-L-arabino-hexos-4-ulose. UDP-N-acetyl-alpha-D-glucosamine <=> UDP-2-acetamido-2,6-dideoxy-beta-L-arabino-hexos-4-ulose + H2O (R09697, EC 4.2.1.115). Catalysed by UDP-N-acetylglucosamine 4,6-dehydratase: CTM68_07385.
2. UDP-2-acetamido-2,6-dideoxy-beta-L-arabino-hexos-4-ulose <=> UDP-2-acetamido-2,6-dideoxy-beta-L-lyxo-4-hexulose (R12553, EC 1.1.1.367). Catalysed by UDP-2-acetamido-2,6-beta-L-arabino-hexul-4-ose reductase: CTM68_07390.
3. UDP-2-acetamido-2,6-dideoxy-beta-L-lyxo-4-hexulose => UDP-2-acetamido-2,6-dideoxy-beta-L-talose. UDP-2-acetamido-2,6-dideoxy-beta-L-lyxo-4-hexulose + NADPH + H+ <=> UDP-2-acetamido-2,6-dideoxy-beta-L-talose + NADP+ (R12552, EC 1.1.1.367). Catalysed by UDP-2-acetamido-2,6-beta-L-arabino-hexul-4-ose reductase: CTM68_07390.
4. UDP-2-acetamido-2,6-dideoxy-beta-L-talose <=> UDP-N-acetyl-beta-L-fucosamine (R10676, EC 5.1.3.28). Catalysed by UDP-N-acetyl-L-fucosamine synthase: CTM68_07395.

ADP-LDmanHep biosynthesis, sedoheptulose-7P => ADP-LDmanHep (module M00064, partly present)
1. Sedoheptulose 7-phosphate <=> D-glycero-beta-D-manno-Heptose 7-phosphate (R05645, EC 5.3.1.28). Catalysed by D-sedoheptulose 7-phosphate isomerase: gmhA (CTM68_06615).
2. D-glycero-beta-D-manno-Heptose 7-phosphate => D-glycero-beta-D-manno-Heptose 1,7-bisphosphate. ATP + D-glycero-beta-D-manno-Heptose 7-phosphate <=> ADP + D-glycero-beta-D-manno-Heptose 1,7-bisphosphate (R05646, EC 2.7.1.167). Catalysed by D-glycero-beta-D-manno-heptose-7-phosphate kinase: rfaE1 (CTM68_04680).
3. D-glycero-beta-D-manno-Heptose 1,7-bisphosphate => D-glycero-beta-D-manno-Heptose 1-phosphate. Reaction R05647. No gene is listed for this step.
4. D-glycero-beta-D-manno-Heptose 1-phosphate => ADP-D-glycero-beta-D-manno-heptose. ATP + D-glycero-beta-D-manno-Heptose 1-phosphate <=> Diphosphate + ADP-D-glycero-beta-D-manno-heptose (R05644, EC 2.7.7.70). Catalysed by D-glycero-beta-D-manno-heptose 1-phosphate adenylyltransferase: rfaE2 (CTM68_00915).
5. ADP-D-glycero-beta-D-manno-heptose <=> ADP-L-glycero-beta-D-manno-heptose (R05176, EC 5.1.3.20). Catalysed by ADP-L-glycero-D-manno-heptose 6-epimerase: rfaD (CTM68_07350).

dTDP-L-Rha biosynthesis, Glc-1P => dTDP-L-Rha (module M00793, partly present)
1. D-Glucose 1-phosphate => dTDP-glucose. Reaction R02328. No gene is listed for this step.
2. dTDP-glucose => dTDP-4-oxo-6-deoxy-D-glucose. dTDP-glucose <=> dTDP-4-oxo-6-deoxy-D-glucose + H2O (R06513, EC 4.2.1.46). Catalysed by dTDP-glucose 4,6-dehydratase: CTM68_07470.
3. dTDP-4-oxo-6-deoxy-D-glucose <=> dTDP-4-dehydro-beta-L-rhamnose (R06514, EC 5.1.3.13). Catalysed by dTDP-4-dehydrorhamnose 3,5-epimerase: rfbC (CTM68_07360).
4. dTDP-4-dehydro-beta-L-rhamnose => dTDP-L-rhamnose. dTDP-L-rhamnose + NADP+ <=> dTDP-4-dehydro-beta-L-rhamnose + NADPH + H+ (R02777, EC 1.1.1.133). Catalysed by dTDP-4-dehydrorhamnose reductase: rfbD (CTM68_07365).

Further reactions
Sedoheptulose 7-phosphate <=> D-glycero-alpha-D-manno-Heptose 7-phosphate (R09769, EC 5.3.1.28). Catalysed by D-sedoheptulose 7-phosphate isomerase: gmhA.
D-Glucose 1-phosphate <=> UDP-glucose. UTP + D-Glucose 1-phosphate <=> Diphosphate + UDP-glucose (R00289, EC 2.7.7.9). Catalysed by UTP--glucose-1-phosphate uridylyltransferase: galU (CTM68_07440), galU (CTM68_10505).
N-Acetyl-alpha-D-glucosamine 1-phosphate => UDP-N-acetyl-alpha-D-glucosamine. UTP + N-Acetyl-alpha-D-glucosamine 1-phosphate <=> Diphosphate + UDP-N-acetyl-alpha-D-glucosamine (R00416, EC 2.7.7.23). Catalysed by bifunctional UDP-N-acetylglucosamine pyrophosphorylase / glucosamine-1-phosphate N-acetyltransferase: glmU (CTM68_05700).

Modules complete in this genome
CMP-KDO biosynthesis, ribulose-5P => CMP-KDO (M00063)
UDP-L-FucNAc biosynthesis, UDP-GlcNAc => UDP-L-FucNAc (M00923)
